Phosphatidylcholine biosynthesis in Xylaria grammica

Class: Phospholipid metabolism. Proteins placed by automatic annotation (unreviewed entries).

Member: phosphatidylethanolamine N-methyltransferase (EC 2.1.1.17). Genes: EKO27_g5080 (A0A439D6L3)
  a 1,2-diacyl-sn-glycero-3-phosphoethanolamine + S-adenosyl-L-methionine = a 1,2-diacyl-sn-glycero-3-phospho-N-methylethanolamine + S-adenosyl-L-homocysteine + H(+) [RHEA:11164]
Member: phosphatidyl-N-methylethanolamine N-methyltransferase (EC 2.1.1.71). Genes: EKO27_g8381 (A0A439CWX1)
  a 1,2-diacyl-sn-glycero-3-phospho-N-methylethanolamine + S-adenosyl-L-methionine = a 1,2-diacyl-sn-glycero-3-phospho-N,N-dimethylethanolamine + S-adenosyl-L-homocysteine + H(+) [RHEA:32735]
  a 1,2-diacyl-sn-glycero-3-phospho-N,N-dimethylethanolamine + S-adenosyl-L-methionine = a 1,2-diacyl-sn-glycero-3-phosphocholine + S-adenosyl-L-homocysteine + H(+) [RHEA:32739]
Other members. Genes: EKO27_g1492 (A0A439DGT9)
